A KEGG organism pathway
Organism: Mycolicibacterium parafortuitum (Prokaryotes > Bacteria > Actinomycetota > Mycolicibacterium)
Derived from the reference map by orthology, which does not show that the pathway is active here.
Only part of this genome's gene assignments is listed here.

Genes:
- ligA (MPNTM1_04946): DNA ligase (NAD+) [K01972; EC 6.5.1.2]
- dnaG (MPNTM1_03323): DNA primase [K02316; EC 2.7.7.101]
- dnaE1 (MPNTM1_04254): DNA polymerase III subunit alpha [K02337; EC 2.7.7.7]
- dnaN (MPNTM1_01259): DNA polymerase III subunit beta [K02338; EC 2.7.7.7]
- MPNTM1_01735: DNA polymerase III subunit epsilon [K02342; EC 2.7.7.7]
- MPNTM1_01724: hypothetical protein [K02343; EC 2.7.7.7]
- rnhA (MPNTM1_02356): ribonuclease HI [K03469; EC 3.1.26.4]
- rnhB (MPNTM1_04849): ribonuclease HII [K03470; EC 3.1.26.4]

The pathway described above: DNA replication - Mycolicibacterium parafortuitum
KEGG pathway mpat03030
Class: Genetic Information Processing > Replication and repair
